Organism: Mus musculus (translated from human by orthology)
Modification: phosphorylation
Evidence: text mining, prediction, high-throughput screens or automatic expansion of pathway diagrams; not curated as such by hand; the effect may be indirect

Proteins and sites reported downstream:
Trim28: Ser824 [REACH; PMID 35031618]

Upstream protein: Xrcc6